L-serine biosynthesis in Aliiruegeria lutimaris

Class: Amino-acid biosynthesis. Proteins placed by automatic annotation (unreviewed entries).

Sub-pathway: L-serine from 3-phospho-D-glycerate
Step 1 of 3: phosphoglycerate dehydrogenase (EC 1.1.1.95); 2-oxoglutarate reductase (EC 1.1.1.399). Genes: SAMN04488026_101076 (A0A1G8Q9L7)
  (2R)-3-phosphoglycerate + NAD(+) = 3-phosphooxypyruvate + NADH + H(+) [RHEA:12641]
  (R)-2-hydroxyglutarate + NAD(+) = 2-oxoglutarate + NADH + H(+) [RHEA:49612]
Step 2 of 3: phosphoserine transaminase (EC 2.6.1.52). Genes: SAMN04488026_101075 (A0A1G8Q9H9)
  O-phospho-L-serine + 2-oxoglutarate = 3-phosphooxypyruvate + L-glutamate [RHEA:14329]
Step 3 of 3: phosphoserine phosphatase (EC 3.1.3.3). Genes: SAMN04488026_101073 (A0A1G8QAQ4)
  O-phospho-L-serine + H2O = L-serine + phosphate [RHEA:21208]
  O-phospho-D-serine + H2O = D-serine + phosphate [RHEA:24873]
